# Chromatin organisation > nucleosome remodeling > other chromatin remodeling activities > SSO1653-like group > chromatin remodeling factor (SHPRH)

Organism: Actinidia chinensis
Source: MapMan bin assignment (PLAZA 5.0)

Genes assigned to this bin (2):
- Actinidia10163
- Actinidia13639

Identifier: 12.4.8.2.1
Parent bin: Chromatin organisation > nucleosome remodeling > other chromatin remodeling activities > SSO1653-like group
